Pathway: D-Amino acid metabolism - Paracoccus methylovorus
KEGG pathway pmeh00470
Organism: Paracoccus methylovorus (Prokaryotes > Bacteria > Alphaproteobacteria > Paracoccus)
The steps and any description are KEGG's general ones. This genome's genes are matched to them by orthology.
Class: Metabolism > Metabolism of other amino acids

Hydroxyproline degradation, trans-4-hydroxy-L-proline => 2-oxoglutarate (module M00948, partly present):
(1) Hydroxyproline <=> cis-4-Hydroxy-D-proline (R03296, EC 5.1.1.8). Catalysed by 4-hydroxyproline epimerase: JWJ88_18840, JWJ88_20635.
(2) cis-4-Hydroxy-D-proline => 1-Pyrroline-4-hydroxy-2-carboxylate. Reaction R11428. No gene is listed for this step.
(3) 1-Pyrroline-4-hydroxy-2-carboxylate => 2,5-Dioxopentanoate. 1-Pyrroline-4-hydroxy-2-carboxylate + H2O <=> 2,5-Dioxopentanoate + Ammonia (R02280, EC 3.5.4.22). Catalysed by 1-pyrroline-4-hydroxy-2-carboxylate deaminase: JWJ88_18880.
(4) 2,5-Dioxopentanoate => 2-Oxoglutarate. 2,5-Dioxopentanoate + NADP+ + H2O <=> 2-Oxoglutarate + NADPH + H+ (R00264, EC 1.2.1.26). Catalysed by 2,5-dioxopentanoate dehydrogenase: JWJ88_18870.

Further reactions:
  D-Ornithine <=> 5-Amino-2-oxopentanoic acid. D-Ornithine + 2-Oxo acid <=> 5-Amino-2-oxopentanoic acid + D-Amino acid (R02459, EC 2.6.1.21). Catalysed by D-alanine transaminase: JWJ88_07330.
  D-Arginine <=> 5-Guanidino-2-oxopentanoate. D-Arginine + 2-Oxo acid <=> 5-Guanidino-2-oxopentanoate + D-Amino acid (R02924, EC 2.6.1.21). Catalysed by D-alanine transaminase: JWJ88_07330.
  L-Alanine <=> D-Alanine (R00401, EC 5.1.1.1). Catalysed by alanine racemase: alr (JWJ88_16895).
  D-Alanine <=> Pyruvate. D-Alanine + 2-Oxoglutarate <=> Pyruvate + D-Glutamate (R01148, EC 2.6.1.21). Catalysed by D-alanine transaminase: JWJ88_07330.
  D-Alanine => D-Alanyl-D-alanine. ATP + 2 D-Alanine <=> ADP + Orthophosphate + D-Alanyl-D-alanine (R01150, EC 6.3.2.4). Catalysed by D-alanine-D-alanine ligase: JWJ88_13780.
  D-Alanine <=> Pyruvate. D-Amino acid + Pyruvate <=> 2-Oxo acid + D-Alanine (R01344, EC 2.6.1.21). Catalysed by D-alanine transaminase: JWJ88_07330.
  D-Glutamine => D-Glutamate. D-Glutamine + H2O <=> D-Glutamate + Ammonia (R01579, EC 3.5.1.2). Catalysed by glutaminase: glsA (JWJ88_14465); phosphoribosylformylglycinamidine synthase subunit PurQ / glutaminase: purQ (JWJ88_20235).
  D-Glutamate => UDP-N-acetylmuramoyl-L-alanyl-D-glutamate. ATP + UDP-N-acetylmuramoyl-L-alanine + D-Glutamate <=> ADP + Orthophosphate + UDP-N-acetylmuramoyl-L-alanyl-D-glutamate (R02783, EC 6.3.2.9). Catalysed by UDP-N-acetylmuramoylalanine--D-glutamate ligase: JWJ88_02130.
  L-Glutamate <=> D-Glutamate (R00260, EC 5.1.1.3). Catalysed by glutamate racemase: JWJ88_06445.
  D-Phenylalanine => Phenylpyruvate. D-Phenylalanine + H2O + Quinone <=> Phenylpyruvate + Ammonia + Hydroquinone (R01374, EC 1.4.5.1). Catalysed by D-amino-acid dehydrogenase: JWJ88_07295.
  D-Phenylalanine <=> Phenylpyruvate. D-Phenylalanine + 2-Oxoglutarate <=> Phenylpyruvate + D-Glutamate (R01582, EC 2.6.1.21). Catalysed by D-alanine transaminase: JWJ88_07330.
  LL-2,6-Diaminoheptanedioate <=> meso-2,6-Diaminoheptanedioate (R02735, EC 5.1.1.7). Catalysed by diaminopimelate epimerase: JWJ88_10010.
  meso-2,6-Diaminoheptanedioate => L-Lysine. meso-2,6-Diaminoheptanedioate <=> L-Lysine + CO2 (R00451, EC 4.1.1.20). Catalysed by diaminopimelate decarboxylase: JWJ88_05995, lysA (JWJ88_06715).
  D-Lysine => 6-Amino-2-oxohexanoate. D-Lysine + 2-Oxo acid <=> 6-Amino-2-oxohexanoate + D-Amino acid (R02851, EC 2.6.1.21). Catalysed by D-alanine transaminase: JWJ88_07330.
